TRNA-queuosine biosynthesis in Helicobacter anseris

Class: tRNA modification. Proteins placed by automatic annotation (unreviewed entries).

Member: preQ1 synthase (EC 1.7.1.13). Genes: queF (CQA57_07460, A0A3D8J404)
  7-aminomethyl-7-carbaguanine + 2 NADP(+) = 7-cyano-7-carbaguanine + 2 NADPH + 3 H(+) [RHEA:13409]
Member: tRNA-guanosine(34) preQ1 transglycosylase (EC 2.4.2.29). Genes: tgt (CQA57_01705, A0A3D8JAE9)
  7-aminomethyl-7-carbaguanine + guanosine(34) in tRNA = 7-aminomethyl-7-carbaguanosine(34) in tRNA + guanine [RHEA:24104]
Member: S-adenosylmethionine:tRNA ribosyltransferase-isomerase (EC 2.4.99.17). Genes: queA (CQA57_03120, A0A3D8J9A5)
  7-aminomethyl-7-carbaguanosine(34) in tRNA + S-adenosyl-L-methionine = epoxyqueuosine(34) in tRNA + adenine + L-methionine + 2 H(+) [RHEA:32155]
Member: epoxyqueuosine reductase (EC 1.17.99.6). Genes: queH (CQA57_06430, A0A3D8J6B0)
  epoxyqueuosine(34) in tRNA + AH2 = queuosine(34) in tRNA + A + H2O [RHEA:32159]
